Methylglyoxal Metabolism in Acetobacter aceti TMW2 1153
Subsystem of EMBL GEMs Acetobacter aceti TMW2 1153, a genome-scale metabolic model of Acetobacter aceti TMW2 1153. It holds 4 reactions and 8 genes.
The model file names no subsystems; reactions are grouped by the subsystem or pathway that their identifiers have in BiGG, VMH, KEGG or MetaCyc, so a group may be only a fragment of its pathway.

- Dihydroxyacetone phosphate → Methylglyoxal + Phosphate in the cytosol. Methylglyoxal synthase (EC 4.2.3.3), spontaneous (no gene).
- H+ + Methylglyoxal + NADPH → Acetol + NADP+ in the cytosol. Aldose reductase (methylglyoxal) (EC 1.1.1.-), encoded by WP_077813165.1 or WP_077813815.1 or WP_077813950.1 or WP_077814109.1.
- Reduced glutathione + Methylglyoxal → (R)-S-Lactoylglutathione in the cytosol. Lactoylglutathione lyase (EC 4.4.1.5), encoded by WP_077813464.1.
- H2O + (R)-S-Lactoylglutathione → Reduced glutathione + H+ + D-Lactate in the cytosol. Hydroxyacylglutathione hydrolase (EC 3.1.2.6), encoded by WP_077812242.1 or WP_077812468.1 or WP_077814516.1.